Monobactam biosynthesis - Aliinostoc maniaoense TIOX60
KEGG pathway amat00261
Organism: Aliinostoc maniaoense TIOX60
The steps and any description are KEGG's general ones. This genome's genes are matched to them by orthology.
Only part of this genome's gene assignments is listed here.
Class: Metabolism > Biosynthesis of other secondary metabolites

Reactions
* (2S,4S)-4-Hydroxy-2,3,4,5-tetrahydrodipicolinate => 2,3,4,5-Tetrahydrodipicolinate. 2,3,4,5-Tetrahydrodipicolinate + NAD+ + H2O <=> (2S,4S)-4-Hydroxy-2,3,4,5-tetrahydrodipicolinate + NADH + H+ (R04198, EC 1.17.1.8). Catalysed by 4-hydroxy-tetrahydrodipicolinate reductase: dapB (ACPZ3T_17615).
* (2S,4S)-4-Hydroxy-2,3,4,5-tetrahydrodipicolinate => 2,3,4,5-Tetrahydrodipicolinate. 2,3,4,5-Tetrahydrodipicolinate + NADP+ + H2O <=> (2S,4S)-4-Hydroxy-2,3,4,5-tetrahydrodipicolinate + NADPH + H+ (R04199, EC 1.17.1.8). Catalysed by 4-hydroxy-tetrahydrodipicolinate reductase: dapB.
